# Monobactam biosynthesis - Clostridium diolis
KEGG pathway cdy00261
Organism: Clostridium diolis (Prokaryotes > Bacteria > Clostridia > Clostridium)
The steps and any description are KEGG's general ones. This genome's genes are matched to them by orthology.
Class: Metabolism > Biosynthesis of other secondary metabolites

Reactions:
* L-Aspartate => 4-Phospho-L-aspartate. ATP + L-Aspartate <=> ADP + 4-Phospho-L-aspartate (R00480, EC 2.7.2.4). Catalysed by aspartate kinase: dapG (F3K33_06505), F3K33_21525.
* Sulfate => Adenylyl sulfate. ATP + Sulfate <=> Diphosphate + Adenylyl sulfate (R00529, EC 2.7.7.4). Catalysed by sulfate adenylyltransferase subunit 1: F3K33_21420; sulfate adenylyltransferase subunit 2: cysD (F3K33_21425).
* Pyruvate + L-Aspartate 4-semialdehyde => (2S,4S)-4-Hydroxy-2,3,4,5-tetrahydrodipicolinate. L-Aspartate 4-semialdehyde + Pyruvate <=> (2S,4S)-4-Hydroxy-2,3,4,5-tetrahydrodipicolinate + H2O (R10147, EC 4.3.3.7). Catalysed by 4-hydroxy-tetrahydrodipicolinate synthase: F3K33_08900, F3K33_24385, F3K33_25800.
* (2S,4S)-4-Hydroxy-2,3,4,5-tetrahydrodipicolinate => 2,3,4,5-Tetrahydrodipicolinate. 2,3,4,5-Tetrahydrodipicolinate + NAD+ + H2O <=> (2S,4S)-4-Hydroxy-2,3,4,5-tetrahydrodipicolinate + NADH + H+ (R04198, EC 1.17.1.8). Catalysed by 4-hydroxy-tetrahydrodipicolinate reductase: F3K33_08895, dapB (F3K33_14920).
* (2S,4S)-4-Hydroxy-2,3,4,5-tetrahydrodipicolinate => 2,3,4,5-Tetrahydrodipicolinate. 2,3,4,5-Tetrahydrodipicolinate + NADP+ + H2O <=> (2S,4S)-4-Hydroxy-2,3,4,5-tetrahydrodipicolinate + NADPH + H+ (R04199, EC 1.17.1.8). Catalysed by 4-hydroxy-tetrahydrodipicolinate reductase: F3K33_08895, dapB.

Other genes on the map:
* asd (F3K33_03080): aspartate-semialdehyde dehydrogenase [K00133; EC 1.2.1.11]
* F3K33_08905: aspartate-semialdehyde dehydrogenase [K00133; EC 1.2.1.11]
